One subsystem of EMBL GEMs Jannaschia faecimaris DSM 100420, a genome-scale metabolic model of Jannaschia faecimaris DSM 100420: 19 reactions and 21 genes.
The model file names no subsystems; reactions are grouped by the subsystem or pathway that their identifiers have in BiGG, VMH, KEGG or MetaCyc, so a group may be only a fragment of its pathway.

1. 3-hydroxyisobutyryl-CoA hydrolase, EC 3.1.2.4
   H2O + (S)-3-Hydroxyisobutyryl-CoA => CoA + H+ + 3-Hydroxy-2-methylpropanoate  (cytosol)
   Genes: WP_092647852.1

2. 3-hydroxyisobutyrate dehydrogenase, EC 1.1.1.35
   NAD+ + 3-Hydroxy-2-methylpropanoate => H+ + NADH + (S)-Methylmalonate semialdehyde  (cytosol)
   Genes: WP_092640661.1 or WP_092646563.1

3. Acetolactate synthase, EC 2.2.1.6
   H+ + 2 Pyruvate => (S)-2-Acetolactate + CO2  (cytosol)
   Genes: WP_092644113.1 or (WP_092646586.1 and WP_092646593.1)

4. Ketol-acid reductoisomerase (2,3-dihydroxy-3-methylbutanoate), EC 1.1.1.86
   (R)-2,3-Dihydroxy-3-methylbutanoate + NADP+ <=> (S)-2-Acetolactate + H+ + NADPH  (cytosol)
   Genes: WP_092645018.1

5. Acyl CoA dehydrogenase  isobutyryl CoA, EC 1.3.99.2
   O2 + 2 Isobutyryl-CoA => 2 H2O + 2 2-Methylprop-2-enoyl-CoA  (cytosol)
   Genes: WP_092647661.1

6. Dihydroxy-acid dehydratase (2,3-dihydroxy-3-methylbutanoate), EC 4.2.1.9
   (R)-2,3-Dihydroxy-3-methylbutanoate => 3-Methyl-2-oxobutanoate + H2O  (cytosol)
   Genes: WP_092640909.1 or WP_092643899.1

7. 2-isopropylmalate synthase, EC 2.3.3.13
   3-Methyl-2-oxobutanoate + Acetyl-CoA + H2O => 3-Carboxy-3-hydroxy-4-methylpentanoate + CoA + H+  (cytosol)
   Genes: WP_092642671.1 or WP_092644261.1

8. 2-isopropylmalate hydratase, EC 4.2.1.33
   2-Isopropylmaleate + H2O <=> 3-Carboxy-3-hydroxy-4-methylpentanoate  (cytosol)
   Genes: WP_092640950.1 or (WP_092640950.1 and WP_092641358.1)

9. Valine transaminase, EC 2.6.1.6
   2-Oxoglutarate + L-Valine <=> 3-Methyl-2-oxobutanoate + L-Glutamate  (cytosol)
   Genes: WP_092640542.1 or WP_092640572.1 or WP_092647044.1

10. Isoleucine transaminase, EC 2.6.1.42
   2-Oxoglutarate + L-Isoleucine <=> (S)-3-Methyl-2-oxopentanoate + L-Glutamate  (cytosol)
   Genes: WP_092640572.1 or WP_092647044.1

11. Leucine transaminase, EC 2.6.1.67
   2-Oxoglutarate + L-Leucine <=> 4-Methyl-2-oxopentanoate + L-Glutamate  (cytosol)
   Genes: WP_092640542.1 or WP_092640572.1 or WP_092647044.1

12. Leucine transaminase (irreversible), EC 2.6.1.67
   4-Methyl-2-oxopentanoate + L-Glutamate => 2-Oxoglutarate + L-Leucine  (cytosol)
   Genes: WP_092640572.1 or WP_092647044.1

13. 3-isopropylmalate dehydrogenase, EC 1.1.1.85
   3-Carboxy-2-hydroxy-4-methylpentanoate + NAD+ => 3-Carboxy-4-methyl-2-oxopentanoate + H+ + NADH  (cytosol)
   Genes: WP_092641368.1 or WP_092645080.1

14. 2-Oxo-4-methyl-3-carboxypentanoate decarboxylation, EC 1.1.1.85
   3-Carboxy-4-methyl-2-oxopentanoate + H+ => 4-Methyl-2-oxopentanoate + CO2  (cytosol)
   Genes: WP_092645080.1 (can also be spontaneous)

15. 3-isopropylmalate dehydratase, EC 4.2.1.33
   3-Carboxy-2-hydroxy-4-methylpentanoate <=> 2-Isopropylmaleate + H2O  (cytosol)
   Genes: WP_092640950.1 or (WP_092640950.1 and WP_092641358.1)

16. L-threonine deaminase, EC 4.3.1.19
   L-Threonine => 2-Oxobutanoate + Ammonium  (cytosol)
   Genes: WP_092640636.1 or WP_092643584.1

17. 2-aceto-2-hydroxybutanoate synthase, EC 2.2.1.6
   2-Oxobutanoate + H+ + Pyruvate => (S)-2-Aceto-2-hydroxybutanoate + CO2  (cytosol)
   Genes: WP_092646586.1 and WP_092646593.1

18. Ketol-acid reductoisomerase (2-Acetolactate), EC 1.1.1.86
   (S)-2-Aceto-2-hydroxybutanoate + H+ + NADPH <=> (R)-2,3-Dihydroxy-3-methylpentanoate + NADP+  (cytosol)
   Genes: WP_092645018.1

19. Dihydroxy-acid dehydratase (2,3-dihydroxy-3-methylpentanoate), EC 4.2.1.9
   (R)-2,3-Dihydroxy-3-methylpentanoate => (S)-3-Methyl-2-oxopentanoate + H2O  (cytosol)
   Genes: WP_092640909.1 or WP_092643899.1

Subsystem: Valine, leucine, and isoleucine metabolism